Clusters of the STRING functional association network
Organism: Klebsiella oxytoca

Mixed, incl. Amidase activity, and Glucan biosynthetic process: AKL35086.1, AKL35087.1, AKL35088.1, AKL38808.1, AKL35089.1
Mixed, incl. Histidine catabolic process, and Substrate binding domain of ABC-type glycine betaine transport system: proX, AKL34857.1, proV_2, AKL35378.1, AKL35379.1, proV_3, AKL35381.1, opuBC_1, proW_1, AKL38840.1, hutH_1, hutU, hutI_1, AKL37567.1, betP, betI, betB, betA, AKL38947.1, hutI, AKL37968.1, hutU-2, AKL37970.1, AKL37971.1, yehY_4, opuCC, AKL37974.1, AKL37975.1, yvoA_2, AKL37977.1
Mixed, incl. Substrate binding domain of ABC-type glycine betaine transport system, and Glycine betaine transport: proX, AKL34857.1, proV_2, AKL35378.1, AKL35379.1, proV_3, AKL35381.1, opuBC_1, proW_1, AKL38840.1, AKL37567.1, betP, betI, betB, betA, AKL37970.1, AKL37971.1, yehY_4, opuCC
Mixed, incl. Substrate binding domain of ABC-type glycine betaine transport system, and Glycine betaine transport: proX, AKL34857.1, proV_2, AKL35378.1, AKL35379.1, proV_3, AKL35381.1, opuBC_1, proW_1, AKL38840.1, AKL37970.1, AKL37971.1, yehY_4, opuCC
Mixed, incl. Substrate binding domain of ABC-type glycine betaine transport system, and Glycine betaine transport: AKL35378.1, AKL35379.1, proV_3, AKL35381.1, opuBC_1, proW_1, AKL38840.1
Glycine betaine biosynthetic process, and Hok/gef family: AKL37567.1, betP, betI, betB, betA
Histidine catabolic process, and Guanine metabolic process: hutH_1, hutU, hutI_1, AKL38947.1, hutI, AKL37968.1, hutU-2, AKL37974.1, AKL37975.1, yvoA_2, AKL37977.1
Histidine metabolism: hutH_1, hutU, hutI_1, hutI, hutU-2, AKL37974.1
Ribonucleoside monophosphate biosynthetic process, and One carbon pool by folate: purH, purD, fre, pyrE, AKL33971.1, thyA, purL, glyA, purN, purM, upp, uraA, purC, AKL35222.1, purF, udk, purT, purU, folM, pyrF, purB, pyrC, pyrD_1, folD, purE, purK, pyrH, folA, carB, carA, pyrB, pyrI, purA
Purine biosynthesis, and Glycine biosynthetic process: purH, purD, thyA, purL, glyA, purN, purM, purC, AKL35222.1, purF, purT, purU, folM, purB, folD, purE, purK, folA, purA
Mixed, incl. Dienelactone hydrolase family, and Peptidase regulator activity: AKL35126.1, AKL35128.1, AKL35129.1, AKL36381.1, AKL37291.1, bssR, yjgR, AKL38550.1, yajR_4, AKL38560.1, AKL38561.1, AKL38562.1
Mixed, incl. Dienelactone hydrolase family, and Calcium ion binding: AKL35126.1, AKL35128.1, AKL35129.1, AKL37291.1, bssR, yjgR
Mixed, incl. Peptidase regulator activity, and Dienelactone hydrolase family: AKL38550.1, yajR_4, AKL38560.1, AKL38561.1, AKL38562.1
De novo IMP biosynthetic process: purH, purD, purL, purN, purM, purC, purF, purB, purE, purK, purA
Mixed, incl. Rnf-Nqr subunit, membrane protein, and Protein flavinylation: AKL35311.1, rnfE, rnfG, rnfD, rnfC, rnfB, rnfA, AKL36065.1, nqrE, AKL38952.1, nqrF, nqrE_2, nqrD, nqrC, nqrB, nqrA
Sodium transport: nqrF, nqrE_2, nqrD, nqrC, nqrB, nqrA
De novo IMP biosynthetic process: purD, purL, purN, purM, purF
Electron transport: rnfE, rnfG, rnfD, rnfC, rnfB, rnfA
Mostly uncharacterized, incl. HNH endonuclease, and MT-A70: AKL35590.1, AKL35591.1, AKL35592.1, AKL35593.1, AKL35594.1, AKL35595.1, AKL35596.1, AKL35597.1, AKL35598.1, AKL35599.1, AKL35600.1, AKL35601.1
Mixed, incl. DnaB-like helicase C terminal domain, and HNH nucleases: AKL35592.1, AKL35593.1, AKL35594.1, AKL35595.1, AKL35596.1
Peptide transmembrane transporter activity, and Peptide transport: AKL33911.1, dppB_1, dppC, dppD, dppF, nikR, nikE, nikD, nikC, AKL33981.1, AKL33982.1, AKL35407.1, AKL35408.1, ddpB, AKL35410.1, gsiA_20, gsiA_14, AKL35430.1, AKL35431.1, AKL35432.1, gsiA_15, AKL35434.1, oppA_3, oppB, oppC, oppD, gsiA_5, AKL35952.1, AKL35953.1, AKL35954.1, AKL35955.1, AKL35956.1, AKL36375.1, AKL36395.1, AKL36454.1, AKL36455.1, AKL36456.1, ddpC_1, AKL36458.1, AKL36459.1, AKL36460.1, mppA, dppA_3, sapB_2, sapC, AKL36718.1, gsiA_21, AKL37109.1, AKL37295.1, gsiC_3, AKL37297.1, gsiA_21-2, dppD-2, gsiA_36, gsiD_2, AKL37589.1, AKL37590.1
Peptide transmembrane transporter activity, and Peptide transport: AKL33911.1, dppB_1, dppC, dppD, dppF, nikR, nikE, nikD, nikC, AKL33981.1, AKL33982.1, AKL35407.1, AKL35408.1, ddpB, AKL35410.1, gsiA_20, gsiA_14, AKL35430.1, AKL35431.1, AKL35432.1, gsiA_15, AKL35434.1, oppA_3, oppB, oppC, oppD, gsiA_5, AKL35952.1, AKL35953.1, AKL35954.1, AKL35955.1, AKL35956.1, AKL36375.1, AKL36395.1, mppA, dppA_3, sapB_2, sapC, AKL36718.1, gsiA_21, AKL37109.1, AKL37295.1, gsiC_3, AKL37297.1, gsiA_21-2, dppD-2, gsiA_36, gsiD_2, AKL37589.1, AKL37590.1
Peptide transmembrane transporter activity, and Peptide transport: AKL33911.1, dppB_1, dppC, dppD, dppF, AKL35407.1, AKL35408.1, ddpB, AKL35410.1, gsiA_20, gsiA_14, AKL35430.1, AKL35431.1, AKL35432.1, gsiA_15, AKL35434.1, oppA_3, oppB, oppC, oppD, gsiA_5, AKL35952.1, AKL35953.1, AKL35954.1, AKL35955.1, AKL35956.1, AKL36375.1, AKL36395.1, mppA, dppA_3, sapB_2, sapC, AKL36718.1, gsiA_21, AKL37109.1, AKL37295.1, gsiC_3, AKL37297.1, gsiA_21-2, dppD-2, gsiA_36, gsiD_2, AKL37589.1, AKL37590.1
Quorum sensing: AKL35407.1, AKL35408.1, ddpB, AKL35410.1, gsiA_20, gsiA_14, AKL35430.1, AKL35431.1, AKL35432.1, gsiA_15, AKL35434.1, oppA_3, oppB, oppC, oppD, gsiA_5, AKL35952.1, AKL35953.1, AKL35954.1, AKL35955.1, AKL35956.1, mppA, AKL37109.1, AKL37295.1, gsiC_3, AKL37297.1, gsiA_21-2, dppD-2, gsiA_36, gsiD_2, AKL37589.1, AKL37590.1
Quorum sensing: AKL35430.1, AKL35431.1, AKL35432.1, gsiA_15, AKL35434.1, oppA_3, oppB, oppC, oppD, gsiA_5, AKL35952.1, AKL35953.1, AKL35954.1, AKL35955.1, AKL35956.1, mppA, AKL37109.1, AKL37295.1, gsiC_3, AKL37297.1, gsiA_21-2, dppD-2, gsiA_36, gsiD_2, AKL37589.1, AKL37590.1
Peptide transport, and Bacterial extracellular solute-binding proteins, family 5 Middle: AKL35430.1, AKL35431.1, AKL35432.1, gsiA_15, AKL35434.1, oppA_3, oppB, oppC, oppD, gsiA_5, AKL35952.1, AKL35953.1, AKL35954.1, AKL35955.1, AKL35956.1, mppA, AKL37109.1, AKL37295.1, gsiC_3, AKL37297.1, gsiA_21-2
N-terminal TM domain of oligopeptide transport permease C, and Peptide transport: AKL35430.1, AKL35431.1, AKL35432.1, gsiA_15, AKL35434.1, AKL35952.1, AKL35953.1, AKL35954.1, AKL35955.1, AKL35956.1
Mixed, incl. N-terminal TM domain of oligopeptide transport permease C, and Oligopeptide/dipeptide transporter, C-terminal region: AKL35952.1, AKL35953.1, AKL35954.1, AKL35955.1, AKL35956.1
Mixed, incl. N-terminal TM domain of oligopeptide transport permease C, and Oligopeptide/dipeptide transporter, C-terminal region: AKL35430.1, AKL35431.1, AKL35432.1, gsiA_15, AKL35434.1
beta-Lactam resistance: oppA_3, oppB, oppC, oppD, gsiA_5
Oligopeptide/dipeptide transporter, C-terminal region, and N-terminal TM domain of oligopeptide transport permease C: dppD-2, gsiA_36, gsiD_2, AKL37589.1, AKL37590.1
Dipeptide transmembrane transporter activity, and Nickel cation transmembrane transport: AKL35408.1, ddpB, AKL35410.1, gsiA_20, gsiA_14
Peptide transmembrane transporter activity, and Oligopeptide/dipeptide transporter, C-terminal region: AKL33911.1, dppB_1, dppC, dppD, dppF, AKL36375.1, AKL36395.1, dppA_3, sapB_2, sapC, AKL36718.1, gsiA_21
Dipeptide transmembrane transporter activity, and Oligopeptide/dipeptide transporter, C-terminal region: AKL33911.1, dppB_1, dppC, dppD, dppF
Putrescine transmembrane transporter activity, and Cationic antimicrobial peptide (CAMP) resistance: dppA_3, sapB_2, sapC, AKL36718.1, gsiA_21
Nickel cation transport: nikE, nikD, nikC, AKL33981.1, AKL33982.1
Mixed, incl. Bioluminescence, and Antioxidant: AKL36454.1, AKL36455.1, AKL36456.1, ddpC_1, AKL36458.1, AKL36459.1
Mixed, incl. Pfam phage integrase family, and SOS response: AKL34440.1, AKL34441.1, AKL34442.1, AKL34925.1, AKL34926.1, AKL34927.1, AKL34928.1, AKL35070.1, AKL35071.1, AKL35072.1, AKL35073.1, AKL35074.1, AKL35075.1, AKL35076.1, AKL35077.1, AKL35078.1, AKL35079.1, AKL35080.1, AKL35081.1, AKL35082.1, AKL35083.1, AKL35085.1, AKL36260.1, AKL38888.1, AKL36673.1, AKL36674.1, AKL36675.1, AKL36676.1, AKL36677.1, AKL36678.1, AKL36679.1, AKL37683.1, AKL37684.1, AKL37685.1, AKL37686.1, AKL37687.1, AKL37688.1, gno_2, tetA, AKL37871.1, AKL38458.1, AKL38459.1, AKL38614.1, AKL38615.1, AKL38982.1, AKL38636.1, AKL38637.1
Mixed, incl. Pfam phage integrase family, and SOS response: AKL34440.1, AKL34441.1, AKL34442.1, AKL34925.1, AKL34926.1, AKL34927.1, AKL34928.1, AKL35070.1, AKL35071.1, AKL35072.1, AKL35073.1, AKL35074.1, AKL35075.1, AKL35076.1, AKL35077.1, AKL35078.1, AKL35079.1, AKL35080.1, AKL35081.1, AKL35082.1, AKL35083.1, AKL35085.1, AKL36260.1, AKL37683.1, AKL37684.1, AKL37685.1, AKL37686.1, AKL37687.1, AKL37688.1, gno_2, tetA, AKL37871.1, AKL38458.1, AKL38459.1, AKL38614.1, AKL38615.1, AKL38982.1, AKL38636.1, AKL38637.1
Mixed, incl. Helix-turn-helix domain, and Pfam phage integrase family: AKL36260.1, AKL37683.1, AKL37684.1, AKL37685.1, AKL37686.1, AKL37687.1, AKL37688.1, gno_2, tetA, AKL37871.1, AKL38458.1, AKL38459.1, AKL38614.1, AKL38615.1, AKL38982.1, AKL38636.1, AKL38637.1
